AGORA2 Eggerthella lenta HGA1: Miscellaneous
Organism: Eggerthella lenta HGA1
8 reactions and 10 genes.

1. cyclic 2,3-diphosphoglycerate synthase
   2,3-bisphosphonato-D-glycerate(5-) + ATP + proton <-> ADP + Cyclic 2,3-bisphospho-D-glycerate + hydrogenphosphate  (cytosol)
   Genes: Eggerthella_lenta_HGA1.CDS.2909_CDS or Eggerthella_lenta_HGA1.CDS.2909

2. D-Glyceraldehyde 3-phosphate phosphatase
   L-arginine + Glyceraldehyde 3-phosphate <-> proton + L-N2-(2-Carboxyethyl)arginine + hydrogenphosphate  (cytosol)
   Genes: Eggerthella_lenta_HGA1.CDS.1089_CDS or Eggerthella_lenta_HGA1.CDS.1089

3. Carboxylic Acid Dissociation, EC 4.2.1.1
   Carbon dioxide + Water <-> proton + Bicarbonate  (cytosol)
   Genes: Eggerthella_lenta_HGA1.CDS.2575 or Eggerthella_lenta_HGA1.CDS.2575_CDS
   MetaNetX MNXR2856

4. alcohol:NAD+ oxidoreductase
   2-Hydroxymethylnaphthalene + Nicotinamide adenine dinucleotide <-> 2-Naphthaldehyde + proton + Nicotinamide adenine dinucleotide - reduced  (cytosol)
   Genes: Eggerthella_lenta_HGA1.CDS.397 or Eggerthella_lenta_HGA1.CDS.397_CDS

5. alcohol:NAD+ oxidoreductase
   1-Hydroxymethylnaphthalene + Nicotinamide adenine dinucleotide <-> 1-Naphthaldehyde + proton + Nicotinamide adenine dinucleotide - reduced  (cytosol)
   Genes: Eggerthella_lenta_HGA1.CDS.397_CDS or Eggerthella_lenta_HGA1.CDS.397

6. primary_alcohol:NAD+ oxidoreductase
   Primary alcohol + Nicotinamide adenine dinucleotide <-> Aldehyde + proton + Nicotinamide adenine dinucleotide - reduced  (cytosol)
   Genes: Eggerthella_lenta_HGA1.CDS.397_CDS or Eggerthella_lenta_HGA1.CDS.397

7. Peroxidase (Multiple Substrates), EC 1.11.1.21, 1.11.1.6, 1.11.1.7
   Hydrogen peroxide + methanol -> formaldehyde + 2 Water  (cytosol)
   Genes: Eggerthella_lenta_HGA1.CDS.805 or Eggerthella_lenta_HGA1.CDS.805_CDS
   Rhea 30694; KEGG R00602; MetaNetX MNXR103159

8. Secondary_alcohol:NAD+ oxidoreductase
   Secondary alcohol + Nicotinamide adenine dinucleotide <-> proton + Ketone + Nicotinamide adenine dinucleotide - reduced  (cytosol)
   Genes: Eggerthella_lenta_HGA1.CDS.397 or Eggerthella_lenta_HGA1.CDS.397_CDS